A KEGG organism pathway
Organism: Lucilia sericata (common green bottle fly) (Eukaryotes > Animals > Insects > Diptera)
Projected from a reference pathway through KEGG orthologs, so not all of it need apply to this organism.

Reaction sequence 1
(1) Pyruvate + Thiamin diphosphate => 2-(alpha-Hydroxyethyl)thiamine diphosphate. Pyruvate + Thiamin diphosphate <=> 2-(alpha-Hydroxyethyl)thiamine diphosphate + CO2 (R00014, EC 1.2.4.1). Catalysed by pyruvate dehydrogenase E1 component subunit alpha: 119602352, 119602384; pyruvate dehydrogenase E1 component subunit beta: Pdhb (119599555).
(2) 2-(alpha-Hydroxyethyl)thiamine diphosphate + Enzyme N6-(lipoyl)lysine <=> [Dihydrolipoyllysine-residue acetyltransferase] S-acetyldihydrolipoyllysine + Thiamin diphosphate (R03270, EC 1.2.4.1). Catalysed by pyruvate dehydrogenase E1 component subunit alpha: 119602352, 119602384; pyruvate dehydrogenase E1 component subunit beta: Pdhb.
(3) [Dihydrolipoyllysine-residue acetyltransferase] S-acetyldihydrolipoyllysine <=> Acetyl-CoA + Enzyme N6-(dihydrolipoyl)lysine. Acetyl-CoA + Enzyme N6-(dihydrolipoyl)lysine <=> CoA + [Dihydrolipoyllysine-residue acetyltransferase] S-acetyldihydrolipoyllysine (R02569, EC 2.3.1.12). Catalysed by pyruvate dehydrogenase E2 component (dihydrolipoyllysine-residue acetyltransferase): muc (119603028).
Alternative to steps 1-3: Pyruvate => Acetyl-CoA. Pyruvate + CoA + NAD+ <=> Acetyl-CoA + CO2 + NADH + H+ (R00209, EC 1.2.1.104). Catalysed by pyruvate dehydrogenase E1 component subunit alpha: 119602352, 119602384; pyruvate dehydrogenase E1 component subunit beta: Pdhb; dihydrolipoyl dehydrogenase: 119612868, 119613453; pyruvate dehydrogenase E2 component (dihydrolipoyllysine-residue acetyltransferase): muc.
(4) Enzyme N6-(dihydrolipoyl)lysine <=> Enzyme N6-(lipoyl)lysine. Enzyme N6-(dihydrolipoyl)lysine + NAD+ <=> Enzyme N6-(lipoyl)lysine + NADH + H+ (R07618, EC 1.8.1.4). Catalysed by dihydrolipoyl dehydrogenase: 119612868, 119613453.

Further reactions
(S)-Malate <=> Pyruvate + CO2. (S)-Malate + NADP+ <=> Pyruvate + CO2 + NADPH + H+ (R00216, EC 1.1.1.40). Catalysed by malate dehydrogenase (oxaloacetate-decarboxylating)(NADP+): Men-b (119603666), 119606658, 119615215.
Oxaloacetate <=> (S)-Malate. (S)-Malate + NAD+ <=> Oxaloacetate + NADH + H+ (R00342, EC 1.1.1.37). Catalysed by malate dehydrogenase: Mdh1 (119610568); malate dehydrogenase: 119604315, 119604328, Mdh2 (119605289).
Phosphoenolpyruvate => Pyruvate. ATP + Pyruvate <=> ADP + Phosphoenolpyruvate (R00200, EC 2.7.1.40). Catalysed by pyruvate kinase: 119600582, 119600596, 119606855, 119610709.
Acetyl phosphate => Acetate. Acetyl phosphate + H2O <=> Acetate + Orthophosphate (R00317, EC 3.6.1.7). Catalysed by acylphosphatase: 119603676, 119605802, 119606910, 119611573.
Acetate <=> Acetyl adenylate. ATP + Acetate <=> Diphosphate + Acetyl adenylate (R00316, EC 6.2.1.1). Catalysed by acetyl-CoA synthetase: AcCoAS (119602829).
Acetyl adenylate <=> Acetyl-CoA. Acetyl adenylate + CoA <=> AMP + Acetyl-CoA (R00236, EC 6.2.1.1). Catalysed by acetyl-CoA synthetase: AcCoAS.
Acetyl-CoA => Acetoacetyl-CoA. 2 Acetyl-CoA <=> CoA + Acetoacetyl-CoA (R00238, EC 2.3.1.9). Catalysed by acetyl-CoA C-acetyltransferase: 119602328, Acat1 (119604685), Acat2 (119608258).
Pyruvate => Oxaloacetate. ATP + Pyruvate + HCO3- <=> ADP + Orthophosphate + Oxaloacetate (R00344, EC 6.4.1.1). Catalysed by pyruvate carboxylase: PCB (119607407).
Acetyl-CoA => Malonyl-CoA. ATP + Acetyl-CoA + HCO3- <=> ADP + Orthophosphate + Malonyl-CoA (R00742, EC 6.4.1.2). Catalysed by acetyl-CoA carboxylase / biotin carboxylase 1: ACC (119616108).
Phosphoenolpyruvate => Pyruvate. Nucleoside triphosphate + Pyruvate <=> NDP + Phosphoenolpyruvate (R02320, EC 2.7.1.40). Catalysed by pyruvate kinase: 119600582, 119600596, 119606855, 119610709.
Oxaloacetate <=> Phosphoenolpyruvate. GTP + Oxaloacetate <=> GDP + Phosphoenolpyruvate + CO2 (R00431, EC 4.1.1.32). Catalysed by phosphoenolpyruvate carboxykinase (GTP): 119599535, 119599536.
Oxaloacetate <=> Phosphoenolpyruvate. ITP + Oxaloacetate <=> IDP + Phosphoenolpyruvate + CO2 (R00726, EC 4.1.1.32). Catalysed by phosphoenolpyruvate carboxykinase (GTP): 119599535, 119599536.
(S)-Malate <=> Fumarate. (S)-Malate <=> Fumarate + H2O (R01082, EC 4.2.1.2). Catalysed by fumarate hydratase, class II: 119605963, 119605965, 119612333.
(S)-Lactate <=> Pyruvate. (S)-Lactate + NAD+ <=> Pyruvate + NADH + H+ (R00703, EC 1.1.1.27). Catalysed by L-lactate dehydrogenase: 119615705, 119615855.
Ethanol <=> Acetaldehyde. Ethanol + NADP+ <=> Acetaldehyde + NADPH + H+ (R00746, EC 1.1.1.2). Catalysed by alcohol dehydrogenase (NADP+): 119605273.
Acetaldehyde <=> Acetate. Acetaldehyde + NAD+ + H2O <=> Acetate + NADH + H+ (R00710, EC 1.2.1.3). Catalysed by aldehyde dehydrogenase (NAD+): Aldh (119605037), 119614507; aldehyde dehydrogenase family 7 member A1: Aldh7A1 (119613327).
Ethanol <=> Acetaldehyde. Ethanol + NAD+ <=> Acetaldehyde + NADH + H+ (R00754, EC 1.1.1.1). Catalysed by alcohol dehydrogenase: 119602046, 119616280; S-(hydroxymethyl)glutathione dehydrogenase / alcohol dehydrogenase: Fdh (119604966).
(R)-S-Lactoylglutathione => (R)-Lactate. (R)-S-Lactoylglutathione + H2O <=> Glutathione + (R)-Lactate (R01736, EC 3.1.2.6). Catalysed by hydroxyacylglutathione hydrolase: tzn (119613016).
(R)-Lactaldehyde <=> Methylglyoxal. (R)-Lactaldehyde + NAD+ <=> Methylglyoxal + NADH + H+ (R02527, EC 1.1.1.79). Catalysed by glyoxylate/hydroxypyruvate reductase: 119609225.
(R)-S-Lactoylglutathione <=> Methylglyoxal. (R)-S-Lactoylglutathione <=> Glutathione + Methylglyoxal (R02530, EC 4.4.1.5). Catalysed by lactoylglutathione lyase: Glo1 (119607716).

Other genes on the map
119605608: fumarylacetoacetate hydrolase domain-containing protein 2 [K29029; EC 5.3.2.2]

Name of this pathway: Pyruvate metabolism - Lucilia sericata (common green bottle fly)
KEGG pathway lsq00620
Class: Metabolism > Carbohydrate metabolism

Modules complete in this genome
Pyruvate oxidation, pyruvate => acetyl-CoA (M00307)
